A KEGG organism pathway
Organism: Macaca fascicularis (crab-eating macaque) (Eukaryotes > Animals > Mammals > Primates)
Derived from the reference map by orthology, which does not show that the pathway is active here.

Interactions and regulation (reference wiring, genes placed by orthology):
* Key: -> activation, -| inhibition, => induced expression, =| repressed expression, --- binding, -+- dissociation, ..> indirect effect, -/- lost interaction, ... state change.
* Triiodothyronine -> the complex of ITGB3 + ITGAV
* the complex of ITGB3 + ITGAV -> PLCB4 group (PLCB4, PLCB3, PLCB2, PLCB1, PLCD1, PLCD4, PLCD3, PLCE1, PLCG1, PLCG2, PLCZ1); HRAS/KRAS/NRAS (indirect effect)
* HRAS/KRAS/NRAS -> RAF1
* RAF1 -> MAP2K1/MAP2K2 (phosphorylation)
* MAP2K1/MAP2K2 -> MAPK3/MAPK1 (phosphorylation)
* MAPK3/MAPK1 -> STAT1; TP53; ESR1; THRB (phosphorylation)
* MAPK3/MAPK1 -> ATP1A3 group (ATP1A3, ATP1A1, ATP1A4, ATP1A2, ATP1B3, ATP1B1, ATP1B4, ATP1B2, FXYD2)
* PLCB4 group -> D-myo-Inositol 1,4,5-trisphosphate; Diacylglycerol
* Diacylglycerol -> PRKCA/PRKCB/PRKCG
* PRKCA/PRKCB/PRKCG -> MAPK3/MAPK1 (indirect effect)
* PRKCA/PRKCB/PRKCG -> SLC9A1 (phosphorylation)
* 3',5'-Cyclic AMP -> PRKACB/PRKACG/PRKACA
* PRKACB/PRKACG/PRKACA -> MAP2K1/MAP2K2
* the complex of NCOR1 + SIN3A + HDAC1 group (HDAC1, HDAC2, HDAC3, 102121501 [HDAC1_2], 102125090 [HDAC1_2], 102132397 [HDAC1_2]) --- the complex of THRA/THRB + RXRA/RXRB/RXRG
* Triiodothyronine --- THRA/THRB
* Thyroxine -> the complex of ITGB3 + ITGAV
* Calcium cation -> PRKCA/PRKCB/PRKCG
* the complex of KAT2A/KAT2B + NCOA1/NCOA2/NCOA3 + EP300/CREBBP --- the complex of THRA/THRB + RXRA/RXRB/RXRG
* the complex of MED4 group (MED4, MED12L, MED12, MED13L, MED13, MED14, MED16, MED17, MED24, MED27, MED30, 102120426 [MED24]) + MED1 + MED4 group --- the complex of THRA/THRB + RXRA/RXRB/RXRG
* Triiodothyronine -> the complex of ITGB3 + ITGAV
* the complex of ITGB3 + ITGAV -> SRC
* SRC -> PIK3CA group (PIK3CA, PIK3CB, PIK3CD, PIK3R1, PIK3R2, PIK3R3) (phosphorylation)
* PIK3CA group -> ATP1A3 group (indirect effect)
* PIK3CA group -> Phosphatidylinositol-3,4,5-trisphosphate
* PIK3CA group -> THRA
* PIK3CA group => RCAN2; HIF1A (indirect effect)
* Phosphatidylinositol-3,4,5-trisphosphate -> AKT2/AKT1/AKT3
* AKT2/AKT1/AKT3 -> MDM2; TBC1D4; PFKFB2 (phosphorylation)
* AKT2/AKT1/AKT3 -| GSK3B; TSC2; BAD; FOXO1/102139030 [FOXO1]; CASP9 (phosphorylation)
* TSC2 -| RHEB
* RHEB -> MTOR
* GSK3B -| CTNNB1 (phosphorylation)
* MDM2 -| TP53
* HIF1A => SLC2A1; PFKP group (PFKP, PFKL, PFKM, 102140005 [pfkA])
* THRB => CCND1; GATA4; RCAN1; HIF1A; MYC; MYH6/102118628 [MYH6_7]; ATP2A1/ATP2A2/ATP2A3; PLN; WNT4; CTNNB1
* Triiodothyronine --- THRB; THRA
* THRB -> PIK3CA group
* PDPK1 -> AKT2/AKT1/AKT3
* THRA => MYH6/102118628 [MYH6_7]; ATP2A1/ATP2A2/ATP2A3; PLN; WNT4; CTNNB1; NOTCH1 group (NOTCH1, NOTCH2, NOTCH3, NOTCH4); BMP4
* Thyroxine --- THRA
* THRA -> ACTG1 group (ACTG1, ACTB, 102118153 [ACTB_G1], 102120642 [ACTB_G1], 102145994 [ACTB_G1])

Genes:
* WNT4 (102143058): protein Wnt-4 isoform X1 [K00408]
* PFKP (102125557): ATP-dependent 6-phosphofructokinase, platelet type isoform X5 [K00850; EC 2.7.1.11]
* PFKL (102130836): ATP-dependent 6-phosphofructokinase, liver type isoform X1 [K00850; EC 2.7.1.11]
* PFKM (102137352): ATP-dependent 6-phosphofructokinase, muscle type isoform X1 [K00850; EC 2.7.1.11]
* 102140005: ATP-dependent 6-phosphofructokinase, platelet type-like isoform X1 [K00850; EC 2.7.1.11]
* PIK3CA (102122725): phosphatidylinositol 4,5-bisphosphate 3-kinase catalytic subunit alpha isoform isoform X1 [K00922; EC 2.7.1.153]
* PIK3CB (102142026): phosphatidylinositol 4,5-bisphosphate 3-kinase catalytic subunit beta isoform [K00922; EC 2.7.1.153]
* PIK3CD (102143464): phosphatidylinositol 4,5-bisphosphate 3-kinase catalytic subunit delta isoform isoform X1 [K00922; EC 2.7.1.153]
* PLCG1 (102138726): 1-phosphatidylinositol 4,5-bisphosphate phosphodiesterase gamma-1 isoform X1 [K01116; EC 3.1.4.11]
* FXYD2 (102123177): sodium/potassium-transporting ATPase subunit gamma isoform X2 [K01538]
* ATP1A3 (102122869): sodium/potassium-transporting ATPase subunit alpha-3 isoform X3 [K01539; EC 7.2.2.13]
* ATP1A1 (102124503): sodium/potassium-transporting ATPase subunit alpha-1 isoform X1 [K01539; EC 7.2.2.13]
* ATP1A4 (102144576): sodium/potassium-transporting ATPase subunit alpha-4 [K01539; EC 7.2.2.13]
* ATP1A2 (102145563): sodium/potassium-transporting ATPase subunit alpha-2 [K01539; EC 7.2.2.13]
* ATP1B3 (101865296): sodium/potassium-transporting ATPase subunit beta-3 isoform X2 [K01540]
* ATP1B1 (101866484): sodium/potassium-transporting ATPase subunit beta-1 [K01540]
* ATP1B4 (102119097): protein ATP1B4 isoform X1 [K01540]
* ATP1B2 (102135605): sodium/potassium-transporting ATPase subunit beta-2 isoform X2 [K01540]
* DIO1 (102128623): type I iodothyronine deiodinase [K01562; EC 1.21.99.4]
* CTNNB1 (102146984): catenin beta-1 isoform X1 [K02105]
* BAD (102121921): bcl2-associated agonist of cell death [K02158]
* NOTCH1 (102138307): neurogenic locus notch homolog protein 1 [K02599]
* PIK3R1 (101866246): phosphatidylinositol 3-kinase regulatory subunit alpha isoform X2 [K02649]
* PIK3R2 (102124804): phosphatidylinositol 3-kinase regulatory subunit beta [K02649]
* PIK3R3 (102137291): phosphatidylinositol 3-kinase regulatory subunit gamma isoform X1 [K02649]
* PRKCA (102135875): protein kinase C alpha type isoform X2 [K02677; EC 2.7.11.13]
* HRAS (102118744): GTPase HRas [K02833]
* GSK3B (102133756): glycogen synthase kinase-3 beta isoform X1 [K03083; EC 2.7.11.26]
* PRKACB (101926461): cAMP-dependent protein kinase catalytic subunit beta isoform X3 [K04345; EC 2.7.11.11]
* PRKACG (102117414): cAMP-dependent protein kinase catalytic subunit gamma [K04345; EC 2.7.11.11]
* PRKACA (102142443): cAMP-dependent protein kinase catalytic subunit alpha [K04345; EC 2.7.11.11]
* RAF1 (102125312): RAF proto-oncogene serine/threonine-protein kinase isoform X1 [K04366; EC 2.7.11.1]
* MAP2K1 (102141214): dual specificity mitogen-activated protein kinase kinase 1 isoform X1 [K04368; EC 2.7.12.2]
* MAP2K2 (102140855): dual specificity mitogen-activated protein kinase kinase 2 isoform X1 [K04369; EC 2.7.12.2]
* MAPK3 (102116996): mitogen-activated protein kinase 3 isoform X1 [K04371; EC 2.7.11.24]
* MAPK1 (102145011): mitogen-activated protein kinase 1 [K04371; EC 2.7.11.24]
* MYC (102127966): myc proto-oncogene protein [K04377]
* CASP9 (102126830): caspase-9 isoform X1 [K04399; EC 3.4.22.62]
* TP53 (102135998): cellular tumor antigen P53 [K04451]
* AKT2 (102132744): RAC-beta serine/threonine-protein kinase isoform X1 [K04456; EC 2.7.11.1]
* AKT1 (102142406): RAC-alpha serine/threonine-protein kinase [K04456; EC 2.7.11.1]
* AKT3 (102144461): RAC-gamma serine/threonine-protein kinase isoform X4 [K04456; EC 2.7.11.1]
* EP300 (102131731): histone acetyltransferase p300 isoform X2 [K04498; EC 2.3.1.48]
* CREBBP (102135037): CREB-binding protein isoform X2 [K04498; EC 2.3.1.48]
* CCND1 (102135329): G1/S-specific cyclin-D1 [K04503]
* NCOR1 (101925549): nuclear receptor corepressor 1 isoform X1 [K04650]
* BMP4 (102132568): bone morphogenetic protein 4 isoform X2 [K04662]
* THRA (101865809): thyroid hormone receptor alpha [K05547]
* ACTG1 (101925802): actin, cytoplasmic 2 [K05692]
* 102118153: actin beta/gamma 1 [K05692]
* 102120642: actin, cytoskeletal 4-like [K05692]
* ACTB (102139853): actin, cytoplasmic 1 [K05692]
* 102145994: actin beta/gamma 1 [K05692]
* SRC (102116225): proto-oncogene tyrosine-protein kinase Src isoform X1 [K05704; EC 2.7.10.2]
* SLC9A1 (101865259): sodium/hydrogen exchanger 1 isoform X1 [K05742]
* PLN (102130076): cardiac phospholamban [K05852]
* ATP2A1 (101867165): sarcoplasmic/endoplasmic reticulum calcium ATPase 1 isoform X1 [K05853; EC 7.2.2.10]
* ATP2A2 (101867359): sarcoplasmic/endoplasmic reticulum calcium ATPase 2 isoform X2 [K05853; EC 7.2.2.10]
* ATP2A3 (102114913): sarcoplasmic/endoplasmic reticulum calcium ATPase 3 isoform X1 [K05853; EC 7.2.2.10]
* PLCD1 (101866682): 1-phosphatidylinositol 4,5-bisphosphate phosphodiesterase delta-1 isoform X2 [K05857; EC 3.1.4.11]
* PLCD4 (102122144): 1-phosphatidylinositol 4,5-bisphosphate phosphodiesterase delta-4 isoform X1 [K05857; EC 3.1.4.11]
* PLCD3 (102138566): 1-phosphatidylinositol 4,5-bisphosphate phosphodiesterase delta-3 isoform X1 [K05857; EC 3.1.4.11]
* PLCB4 (101925220): 1-phosphatidylinositol 4,5-bisphosphate phosphodiesterase beta-4 isoform X2 [K05858; EC 3.1.4.11]
* PLCB3 (102123165): 1-phosphatidylinositol 4,5-bisphosphate phosphodiesterase beta-3 [K05858; EC 3.1.4.11]
* PLCB2 (102136896): 1-phosphatidylinositol 4,5-bisphosphate phosphodiesterase beta-2 isoform X1 [K05858; EC 3.1.4.11]
* PLCB1 (102140615): 1-phosphatidylinositol 4,5-bisphosphate phosphodiesterase beta-1 isoform X1 [K05858; EC 3.1.4.11]
* PLCG2 (102117471): 1-phosphatidylinositol 4,5-bisphosphate phosphodiesterase gamma-2 isoform X1 [K05859; EC 3.1.4.11]
* PLCE1 (102142941): 1-phosphatidylinositol 4,5-bisphosphate phosphodiesterase epsilon-1 isoform X1 [K05860; EC 3.1.4.11]
* PLCZ1 (102122753): 1-phosphatidylinositol 4,5-bisphosphate phosphodiesterase zeta-1 [K05861; EC 3.1.4.11]
* KAT2A (102115185): histone acetyltransferase KAT2A isoform X1 [K06062; EC 2.3.1.48]
* KAT2B (102142689): histone acetyltransferase KAT2B isoform X1 [K06062; EC 2.3.1.48]
* 102121501: histone deacetylase 1/2 [K06067; EC 3.5.1.98]
* HDAC1 (102125039): histone deacetylase 1 isoform X1 [K06067; EC 3.5.1.98]
* 102125090: LOW QUALITY PROTEIN: histone deacetylase 1-like [K06067; EC 3.5.1.98]
* 102132397: histone deacetylase 1/2 [K06067; EC 3.5.1.98]
* HDAC2 (102140882): histone deacetylase 2 [K06067; EC 3.5.1.98]
* PDPK1 (101866379): 3-phosphoinositide-dependent protein kinase 1 isoform X1 [K06276; EC 2.7.11.1]
* ITGAV (102116249): integrin alpha-V isoform X1 [K06487]
* ITGB3 (102117791): integrin beta-3 isoform X1 [K06493]
* MDM2 (102136323): E3 ubiquitin-protein ligase Mdm2 isoform X1 [K06643; EC 2.3.2.27]
* FOXO1 (102116712): forkhead box protein O1 isoform X1 [K07201]
* 102139030: LOW QUALITY PROTEIN: forkhead box protein O1-like [K07201]
* MTOR (102128371): serine/threonine-protein kinase mTOR isoform X1 [K07203; EC 2.7.11.1]
* TSC2 (102140628): tuberin isoform X1 [K07207]
* RHEB (102127243): GTP-binding protein Rheb isoform X1 [K07208]
* SLC2A1 (102144217): solute carrier family 2, facilitated glucose transporter member 1 [K07299]
* DIO3 (102126318): thyroxine 5-deiodinase [K07754; EC 1.21.99.3]
* KRAS (102131483): GTPase KRas isoform X1 [K07827]
* NRAS (102137913): GTPase NRas [K07828]
* SLC16A10 (102122125): MFS transporter, MCT family, solute carrier family 16 (monocarboxylic acid transporters), member 10 [K08187]
* SLC16A2 (102144291): MFS transporter, MCT family, solute carrier family 16 (monocarboxylic acid transporters), member 2 [K08231]
* HIF1A (101866092): hypoxia-inducible factor 1-alpha [K08268]
* THRB (101866995): thyroid hormone receptor beta isoform X1 [K08362]
* RXRA (102133330): retinoic acid receptor RXR-alpha isoform X1 [K08524]
* RXRB (102132522): retinoic acid receptor RXR-beta isoform X1 [K08525]
* RXRG (101864810): retinoic acid receptor RXR-gamma isoform X1 [K08526]
* ESR1 (102115223): estrogen receptor isoform X1 [K08550]
* SLCO1C1 (102135409): solute carrier organic anion transporter family, member 1C [K08747]
* NCOA1 (101925525): nuclear receptor coactivator 1 isoform X1 [K09101; EC 2.3.1.48]
* GATA4 (102132718): transcription factor GATA-4 isoform X1 [K09183]
* STAT1 (101925134): signal transducer and activator of transcription 1-alpha/beta isoform X2 [K11220]
* NCOA2 (102130545): nuclear receptor coactivator 2 [K11255]
* NCOA3 (102145890): nuclear receptor coactivator 3 isoform X1 [K11256; EC 2.3.1.48]
* HDAC3 (102119873): histone deacetylase 3 isoform X2 [K11404; EC 3.5.1.98]
* SIN3A (102144470): paired amphipathic helix protein Sin3a isoform X1 [K11644]
* MED17 (101865456): mediator of RNA polymerase II transcription subunit 17 isoform X1 [K15133]
* MED30 (102114793): mediator of RNA polymerase II transcription subunit 30 [K15143]
* MED1 (101925389): mediator of RNA polymerase II transcription subunit 1 isoform X1 [K15144]
* MED4 (101865132): mediator of RNA polymerase II transcription subunit 4 [K15146]
* MED14 (101925407): mediator of RNA polymerase II transcription subunit 14 isoform X3 [K15156]
* MED16 (102136948): mediator of RNA polymerase II transcription subunit 16 isoform X1 [K15159]
* MED12L (102126839): mediator of RNA polymerase II transcription subunit 12-like protein isoform X5 [K15162]
* MED12 (102145289): mediator of RNA polymerase II transcription subunit 12 isoform X1 [K15162]
* MED13L (101865061): mediator of RNA polymerase II transcription subunit 13-like isoform X1 [K15164]
* MED13 (102120434): mediator of RNA polymerase II transcription subunit 13 [K15164]
* 102120426: LOW QUALITY PROTEIN: mediator of RNA polymerase II transcription subunit 24-like [K15167]
* MED24 (102124255): mediator of RNA polymerase II transcription subunit 24 isoform X5 [K15167]
* MED27 (102135220): mediator of RNA polymerase II transcription subunit 27 isoform X1 [K15170]
* MYH6 (102118251): myosin-6 [K17751]
* 102118628: myosin-7 [K17751]
* RCAN1 (101925353): calcipressin-1 isoform X1 [K17901]
* TBC1D4 (102146743): TBC1 domain family member 4 isoform X1 [K17902]
* RCAN2 (101865682): calcipressin-2 [K17903]
* DIO2 (102122576): type II iodothyronine deiodinase isoform X1 [K17904; EC 1.21.99.4]
* PFKFB2 (101865223): 6-phosphofructo-2-kinase/fructose-2,6-bisphosphatase 2 isoform X2 [K19029; EC 2.7.1.105, 3.1.3.46]
* PRKCB (102116992): protein kinase C beta type isoform X1 [K19662; EC 2.7.11.13]
* PRKCG (101865773): protein kinase C gamma type [K19663; EC 2.7.11.13]
* NOTCH2 (101864989): neurogenic locus notch homolog protein 2 isoform X1 [K20994]
* NOTCH3 (102120202): neurogenic locus notch homolog protein 3 [K20995]
* NOTCH4 (101866845): neurogenic locus notch homolog protein 4 isoform X5 [K20996]

Name of this pathway: Thyroid hormone signaling pathway - Macaca fascicularis (crab-eating macaque)
KEGG pathway mcf04919
Class: Organismal Systems > Endocrine system

The thyroid hormones (THs) are important regulators of growth, development and metabolism. The action of TH is mainly mediated by T3 (3,5,3'-triiodo-L-thyronine). Thyroid hormones, L-thyroxine (T4) and T3 enter the cell through transporter proteins. Although the major form of TH in the blood is T4, it is converted to the more active hormone T3 within cells. T3 binds to nuclear thyroid hormone receptors (TRs), which functions as a ligand-dependent transcription factor and controls the expression of target genes (genomic action). Nongenomic mechanisms of action is initiated at the integrin receptor. The plasma membrane alpha(v)beta(3)-integrin has distinct binding sites for T3 and T4. One binding site binds only T3 and activates the phosphatidylinositol 3-kinase (PI3K) pathway. The other binding site binds both T3 and T4 and activates the ERK1/2 MAP kinase pathway.
